Organism: Setaria viridis
Source: MapMan bin assignment (PLAZA 5.0)

Genes assigned to this bin (2):
- LOC117851325 (uncharacterized LOC117851325)
- LOC117851328 (uncharacterized LOC117851328)

MapMan bin: DNA damage response > homologous recombination repair (HR) > BRCC DNA-damage response complex > component BRCC45
Identifier: 14.3.2.3
Parent bin: DNA damage response > homologous recombination repair (HR) > BRCC DNA-damage response complex
